# Naphthalene degradation - Flavobacterium plurextorum
KEGG pathway fplu00626
Organism: Flavobacterium plurextorum (Prokaryotes > Bacteria > Bacteroidota > Flavobacterium)
Derived from the reference map by orthology, which does not show that the pathway is active here.
Class: Metabolism > Xenobiotics biodegradation and metabolism

Reactions:
- 1-Hydroxymethylnaphthalene => 1-Naphthaldehyde. 1-Hydroxymethylnaphthalene + NAD+ <=> 1-Naphthaldehyde + NADH + H+ (R06917, EC 1.1.1.1). Catalysed by alcohol dehydrogenase, propanol-preferring: NLG42_18680, adhP (NLG42_16485).
- (2-Naphthyl)methanol => 2-Naphthaldehyde. (2-Naphthyl)methanol + NAD+ <=> 2-Naphthaldehyde + NADH + H+ (R06927, EC 1.1.1.1). Catalysed by alcohol dehydrogenase, propanol-preferring: NLG42_18680, adhP.
